MapMan bin: Phytohormone action > jasmonic acid > conjugation and degradation > jasmonoyl-amino acid hydroxylase
Species: Erigeron canadensis
Database: MapMan bin assignment (PLAZA 5.0)
Identifier: 11.7.3.4
Parent bin: Phytohormone action > jasmonic acid > conjugation and degradation

Genes assigned to this bin (3):
- ECA246G0567
- ECA247G1767
- ECA247G3147
